Carbohydrate-active enzymes of one genome, by CAZy family (locus or protein name [GenBank protein]).
Glycoside Hydrolases (GH) in 22 proteins; GlycosylTransferases (GT) in 34 proteins; Carbohydrate Esterases (CE) in 10 proteins; Auxiliary Activitys (AA) in 2 proteins; Carbohydrate-Binding Modules (CBM) in 12 proteins

GH1
  JC776_01610 (AscB) [QTR67503.1]
  JC776_03590 (AscB) [QTR67859.1]
GH4
  JC776_09590 (CelF) [QTR68851.1]
GH13
  JC776_06175 [QTR68281.1]
  JC776_14970 [QTR66157.1]
  JC776_03145 [QTR69006.1]
GH18+CBM2
  JC776_06080 [QTR68263.1]
GH23
  JC776_00620 [QTR67320.1]
  JC776_21675 [QTR69306.1]
GH25
  JC776_17185 [QTR66551.1]
  JC776_18840 [QTR66839.1]
  JC776_13885 [QTR65952.1]
GH73
  JC776_21405 [QTR69175.1]
  JC776_11220 [QTR69063.1]
  JC776_00350 [QTR67274.1]
GH126
  JC776_09560 [QTR68845.1]
GH170
  JC776_04325 [QTR67981.1]
  JC776_04200 [QTR67960.1]
GT1
  JC776_17960 [QTR66690.1]
  JC776_17955 [QTR66689.1]
GT2
  JC776_02880 [QTR67729.1]
  JC776_02860 [QTR69004.1]
  JC776_08625 [QTR68666.1]
  JC776_09340 [QTR68802.1]
  JC776_01970 [QTR67572.1]
  JC776_17460 [QTR69117.1]
  JC776_08640 [QTR68669.1]
  JC776_08655 [QTR68672.1]
  JC776_09495 [QTR68832.1]
GT2+GT2
  JC776_16675 [QTR66463.1]
GT4
  JC776_19515 [QTR66948.1]
  JC776_01145 (BshA) [QTR67416.1]
  JC776_19535 [QTR66951.1]
  JC776_08690 [QTR68678.1]
GT5
  JC776_10955 (GlgA) [QTR65419.1]
GT26
  JC776_08695 [QTR68679.1]
GT28
  JC776_15780 (MurG) [QTR66305.1]
  JC776_05730 [QTR68200.1]
  JC776_17235 [QTR66561.1]
GT35
  JC776_10960 [QTR65420.1]
GT51
  JC776_08875 [QTR68714.1]
  JC776_01540 [QTR67491.1]
  JC776_17180 [QTR66550.1]
  JC776_05475 [QTR68170.1]
  JC776_01080 [QTR67403.1]
  JC776_03405 [QTR67826.1]
GT102
  JC776_17455 [QTR66599.1]
GT119
  JC776_15775 (SpovE) [QTR69102.1]
  JC776_15300 [QTR66222.1]
  JC776_03930 [QTR67908.1]
  JC776_14280 [QTR66027.1]
  JC776_02925 [QTR67738.1]
CE4
  JC776_07440 (PdaB) [QTR68470.1]
  JC776_09610 [QTR68854.1]
  JC776_05850 (PdaA) [QTR68222.1]
  JC776_16290 [QTR66403.1]
  JC776_19860 [QTR67008.1]
  JC776_00015 [QTR67217.1]
  JC776_18225 [QTR66730.1]
  JC776_15055 [QTR66174.1]
CE9
  JC776_14785 (NagA) [QTR69088.1]
CE14
  JC776_01150 (Bshb1) [QTR67417.1]
AA10
  JC776_20280 [QTR67068.1]
AA10+CBM5
  JC776_18900 [QTR66851.1]
CBM34+GH13
  JC776_14975 [QTR66158.1]
CBM50
  JC776_01390 [QTR67463.1]
  JC776_12765 (SafA) [QTR65746.1]
  JC776_12590 (SpoviD) [QTR65714.1]
  JC776_01425 [QTR67469.1]
CBM50+CBM50
  JC776_16540 [QTR66444.1]
CBM50+CBM50+GH18
  JC776_18275 [QTR66740.1]
CBM68+CBM48+GH13
  JC776_11610 (PulA) [QTR65540.1]
CBMnc+GH13
  JC776_10940 (GlgB) [QTR65416.1]

The entry described above is Bacillus cytotoxicus E8.1.